# Quorum sensing - Candidatus Methylopumilus turicensis
KEGG pathway mbac02024
Organism: Candidatus Methylopumilus turicensis (Prokaryotes > Bacteria > Betaproteobacteria > Methylopumilus)
Derived from the reference map by orthology, which does not show that the pathway is active here.
Class: Cellular Processes > Cellular community - prokaryotes

[Genes]
hfq (BN1209_0833): RNA-binding protein Hfq [K03666]
trpE (BN1209_1662): Anthranilate synthase component 1 [K01657; EC 4.1.3.27]
trpG (BN1209_1661): bifunctional protein:[Includes: para-aminobenzoate synthase glutamine amidotransferase component II (ADC synthase); anthranilate synthase component II] [K01658; EC 4.1.3.27]
aroG (BN1209_0018): 3-deoxy-D-arabino-heptulosonate-7-phosphate synthase, phenylalanine repressible [K01626; EC 2.5.1.54]
ribD (BN1209_1136): fused diaminohydroxyphosphoribosylaminopyrimidine deaminase;5-amino-6-(5-phosphoribosylamino) uracil reductase [K11752; EC 3.5.4.26, 1.1.1.193]
BN1209_0830: RND efflux system, outer membrane lipoprotein, NodT family [K18139]
BN1209_1017: Extracellular solute-binding protein family 5 [K02035]
BN1209_0657: Extracellular solute-binding protein family 5 [K02035]
yliC (BN1209_1067): putative peptide transporter permease subunit: membrane component of ABC superfamily [K02033]
appB (BN1209_1018): Oligopeptide transport system permease protein AppB [K02033]
appC (BN1209_1019): Oligopeptide transport system permease protein AppC [K02034]
gsiD (BN1209_1066): Glutathione transport system permease protein GsiD [K02034]
BN1209_0806: putative ABC transporter related protein [K02031]
BN1209_0807: putative ABC transporter related protein [K02032]
yidC (BN1209_1780): Membrane protein insertase YidC [K03217]
secE (BN1209_0227): Protein translocase subunit SecE [K03073]
secG (BN1209_1262): Protein-export membrane protein SecG [K03075]
secY (BN1209_0260): preprotein translocase membrane subunit [K03076]
yajC (BN1209_1466): SecYEG protein translocase auxillary subunit [K03210]
secA (BN1209_1504): preprotein translocase subunit, ATPase [K03070; EC 7.4.2.8]
ftsY (BN1209_1335): Signal recognition particle receptor FtsY [K03110]
secB (BN1209_0384): protein export chaperone [K03071]
ffh (BN1209_1459): Signal Recognition Particle (SRP) component with 4.5S RNA (ffs) [K03106; EC 3.6.5.4]
